Protein homeostasis > ubiquitin-proteasome system > 26S proteasome > 19S regulatory particle > non-ATPase components > regulatory component RPN8
Carica papaya, MapMan bin assignment (PLAZA 5.0)

Identifier: 19.2.5.2.2.7
Parent bin: Protein homeostasis > ubiquitin-proteasome system > 26S proteasome > 19S regulatory particle > non-ATPase components

Genes assigned to this bin (2):
- Cpa.g.sc163.7
- Cpa.g.sc19.200
